Organism: Cenchrus purpureus
Source: MapMan bin assignment (PLAZA 5.0)

Genes assigned to this bin (4):
GWHGAORA034413, GWHGAORA019088, GWHGAORA065035, GWHGAORA063923

MapMan bin: Solute transport > carrier-mediated transport > CPA superfamily > CPA-1 family > proton:lithium/sodium cation antiporter (SOS1)
Identifier: 24.2.8.1.2
Parent bin: Solute transport > carrier-mediated transport > CPA superfamily > CPA-1 family
